N-glycan degradation in Dissoconium aciculare CBS 342.82

Class: Glycan metabolism. Proteins placed by automatic annotation (unreviewed entries).

Other members. Genes: K489DRAFT_367338 (A0A6J3MGQ3)
